Pathway: Pyrimidine metabolism - Mycoplasmopsis arginini
KEGG pathway marg00240
Organism: Mycoplasmopsis arginini (Prokaryotes > Bacteria > Mycoplasmatota > Mycoplasmopsis)
Derived from the reference map by orthology, which does not show that the pathway is active here.
Class: Metabolism > Nucleotide metabolism

Reactions:
dTMP => dTDP. ATP + dTMP <=> ADP + dTDP (R02094, EC 2.7.4.9). Catalysed by dTMP kinase: tmk (MARG145_0701).
UMP <=> UDP. ATP + UMP <=> ADP + UDP (R00158, EC 2.7.4.22). Catalysed by uridylate kinase: pyrH (MARG145_0460).
Uracil => UMP. UMP + Diphosphate <=> Uracil + 5-Phospho-alpha-D-ribose 1-diphosphate (R00966, EC 2.4.2.9). Catalysed by uracil phosphoribosyltransferase: upp (MARG145_0384).
Uridine <=> Uracil. Uridine + Orthophosphate <=> Uracil + alpha-D-Ribose 1-phosphate (R01876, EC 2.4.2.2). Catalysed by pyrimidine-nucleoside phosphorylase: deoA (MARG145_0381).
dUMP => dUDP. ATP + dUMP <=> ADP + dUDP (R02098, EC 2.7.4.9). Catalysed by dTMP kinase: tmk.
Deoxyuridine => dUMP. ATP + Deoxyuridine <=> ADP + dUMP (R02099, EC 2.7.1.21). Catalysed by thymidine kinase: tdk (MARG145_0744).
Deoxyuridine <=> Uracil. Deoxyuridine + Orthophosphate <=> Uracil + 2-Deoxy-D-ribose 1-phosphate (R02484, EC 2.4.2.2). Catalysed by pyrimidine-nucleoside phosphorylase: deoA.
Thymidine => dTMP. ATP + Thymidine <=> ADP + dTMP (R01567, EC 2.7.1.21). Catalysed by thymidine kinase: tdk.
Thymidine <=> Thymine + 2-Deoxy-D-ribose 1-phosphate. Thymidine + Orthophosphate <=> Thymine + 2-Deoxy-D-ribose 1-phosphate (R01570, EC 2.4.2.2). Catalysed by pyrimidine-nucleoside phosphorylase: deoA.
Cytosine <=> Cytidine. Cytidine + Orthophosphate <=> Cytosine + alpha-D-Ribose 1-phosphate (R02296, EC 2.4.2.2). Catalysed by pyrimidine-nucleoside phosphorylase: deoA.
CMP <=> CDP. ATP + CMP <=> ADP + CDP (R00512, EC 2.7.4.25). Catalysed by CMP/dCMP kinase: cmk (MARG145_0031).
dCMP => dUMP. dCMP + H2O <=> dUMP + Ammonia (R01663, EC 3.5.4.12). Catalysed by dCMP deaminase: comEB (MARG145_0159).
dCMP <=> dCDP. ATP + dCMP <=> ADP + dCDP (R01665, EC 2.7.4.25). Catalysed by CMP/dCMP kinase: cmk.
Deoxycytidine => Deoxyuridine. Deoxycytidine + H2O <=> Deoxyuridine + Ammonia (R02485, EC 3.5.4.5). Catalysed by cytidine deaminase: cdd (MARG145_0005).
Cytidine => Uridine. Cytidine + H2O <=> Uridine + Ammonia (R01878, EC 3.5.4.5). Catalysed by cytidine deaminase: cdd.
P1,P4-Bis(5'-uridyl) tetraphosphate => UTP. P1,P4-Bis(5'-uridyl) tetraphosphate + H2O <=> UTP + UMP (R00969, EC 3.6.1.17). Catalysed by bis(5'-nucleosidyl)-tetraphosphatase: idi (MARG145_0692).
2',3'-Cyclic UMP => 3'-UMP. 2',3'-Cyclic UMP + H2O <=> 3'-UMP (R03538, EC 3.1.4.16). Catalysed by 2',3'-cyclic-nucleotide 2'-phosphodiesterase: ymdB (MARG145_0398).
2',3'-Cyclic CMP => 3'-CMP. 2',3'-Cyclic CMP + H2O <=> 3'-CMP (R03929, EC 3.1.4.16). Catalysed by 2',3'-cyclic-nucleotide 2'-phosphodiesterase: ymdB.
